Pathway: Lipoic acid metabolism - Microlunatus sp. Gsoil 973
KEGG pathway micg00785
Organism: Microlunatus sp. Gsoil 973 (Prokaryotes > Bacteria > Actinomycetota > Microlunatus)
Genes are placed on KEGG's reference pathway by orthology. The organism may not use every step.
Class: Metabolism > Metabolism of cofactors and vitamins

## Pyruvate oxidation, pyruvate => acetyl-CoA (module M00307, complete in this genome)
Step 1: Pyruvate + Thiamin diphosphate => 2-(alpha-Hydroxyethyl)thiamine diphosphate. Pyruvate + Thiamin diphosphate <=> 2-(alpha-Hydroxyethyl)thiamine diphosphate + CO2 (R00014, EC 1.2.4.1). Catalysed by pyruvate dehydrogenase E1 component: aceE (GJV80_02485).
Step 2: 2-(alpha-Hydroxyethyl)thiamine diphosphate + Enzyme N6-(lipoyl)lysine <=> [Dihydrolipoyllysine-residue acetyltransferase] S-acetyldihydrolipoyllysine + Thiamin diphosphate (R03270, EC 1.2.4.1). Catalysed by pyruvate dehydrogenase E1 component: aceE.
Step 3: [Dihydrolipoyllysine-residue acetyltransferase] S-acetyldihydrolipoyllysine => Acetyl-CoA + Enzyme N6-(dihydrolipoyl)lysine. Acetyl-CoA + Enzyme N6-(dihydrolipoyl)lysine <=> CoA + [Dihydrolipoyllysine-residue acetyltransferase] S-acetyldihydrolipoyllysine (R02569, EC 2.3.1.12). Catalysed by pyruvate dehydrogenase E2 component (dihydrolipoyllysine-residue acetyltransferase): sucB (GJV80_11755).
  Alternative to steps 1-3: Pyruvate => Acetyl-CoA. Pyruvate + CoA + NAD+ <=> Acetyl-CoA + CO2 + NADH + H+ (R00209, EC 1.2.1.104). Catalysed by pyruvate dehydrogenase E1 component: aceE; dihydrolipoyl dehydrogenase: lpdA (GJV80_06330), GJV80_11750; pyruvate dehydrogenase E2 component (dihydrolipoyllysine-residue acetyltransferase): sucB.
Step 4: Enzyme N6-(dihydrolipoyl)lysine <=> Enzyme N6-(lipoyl)lysine. Enzyme N6-(dihydrolipoyl)lysine + NAD+ <=> Enzyme N6-(lipoyl)lysine + NADH + H+ (R07618, EC 1.8.1.4). Catalysed by dihydrolipoyl dehydrogenase: lpdA, GJV80_11750.

## Lipoic acid biosynthesis, plants and bacteria, octanoyl-ACP => dihydrolipoyl-E2/H (module M00881, complete in this genome)
Step 1: Octanoyl-[acp] => [Lipoyl-carrier protein E2]-N6-octanoyl-L-lysine. Octanoyl-[acp] + Lipoyl-carrier protein E2 <=> [Lipoyl-carrier protein E2]-N6-octanoyl-L-lysine + Acyl-carrier protein (R12427, EC 2.3.1.181). Catalysed by lipoyl(octanoyl) transferase: lipB (GJV80_11765).
Step 2: [Lipoyl-carrier protein E2]-N6-octanoyl-L-lysine => Enzyme N6-(dihydrolipoyl)lysine. [Lipoyl-carrier protein E2]-N6-octanoyl-L-lysine + [Fe-S] cluster scaffold protein carrying a [4Fe-4S]2+ cluster + 2 S-Adenosyl-L-methionine + 2 Reduced [2Fe-2S] ferredoxin + 8 H+ <=> Enzyme N6-(dihydrolipoyl)lysine + [Fe-S] cluster scaffold protein + 2 Hydrogen sulfide + 4 Fe2+ + 2 L-Methionine + 2 5'-Deoxyadenosine + 2 Oxidized [2Fe-2S] ferredoxin (R12423, EC 2.8.1.8). Catalysed by lipoyl synthase: lipA (GJV80_11795).
Step 3: From the substrate of step 1: Octanoyl-[acp] => [Glycine cleavage system H]-N6-octanoyl-L-lysine. Octanoyl-[acp] + Glycine cleavage system H <=> [Glycine cleavage system H]-N6-octanoyl-L-lysine + Acyl-carrier protein (R12428, EC 2.3.1.181). Catalysed by lipoyl(octanoyl) transferase: lipB.
Step 4: [Glycine cleavage system H]-N6-octanoyl-L-lysine => Dihydrolipoylprotein. [Glycine cleavage system H]-N6-octanoyl-L-lysine + [Fe-S] cluster scaffold protein carrying a [4Fe-4S]2+ cluster + 2 S-Adenosyl-L-methionine + 2 Reduced [2Fe-2S] ferredoxin + 8 H+ <=> Dihydrolipoylprotein + [Fe-S] cluster scaffold protein + 2 Hydrogen sulfide + 4 Fe2+ + 2 L-Methionine + 2 5'-Deoxyadenosine + 2 Oxidized [2Fe-2S] ferredoxin (R12424, EC 2.8.1.8). Catalysed by lipoyl synthase: lipA.

## Glycine cleavage system (module M00621, complete in this genome)
Step 1: Glycine + Lipoylprotein <=> [Protein]-S8-aminomethyldihydrolipoyllysine + CO2 (R03425, EC 1.4.4.2). Catalysed by glycine cleavage system P protein (glycine dehydrogenase): gcvP (GJV80_08095).
Step 2: [Protein]-S8-aminomethyldihydrolipoyllysine + Tetrahydrofolate <=> Dihydrolipoylprotein + 5,10-Methylenetetrahydrofolate + Ammonia (R04125, EC 2.1.2.10). Catalysed by glycine cleavage system T protein (aminomethyltransferase): gcvT (GJV80_11735).
Step 3: Dihydrolipoylprotein <=> Lipoylprotein. Dihydrolipoylprotein + NAD+ <=> Lipoylprotein + NADH + H+ (R03815, EC 1.8.1.4). Catalysed by dihydrolipoyl dehydrogenase: lpdA, GJV80_11750.
Step 4: From the substrate of step 2: Glycine + Tetrahydrofolate => Ammonia + 5,10-Methylenetetrahydrofolate. Glycine + Tetrahydrofolate + NAD+ <=> 5,10-Methylenetetrahydrofolate + Ammonia + CO2 + NADH + H+ (R01221, EC 1.4.1.27). Catalysed by glycine cleavage system P protein (glycine dehydrogenase): gcvP; dihydrolipoyl dehydrogenase: lpdA, GJV80_11750; glycine cleavage system T protein (aminomethyltransferase): gcvT; glycine cleavage system H protein: gcvH (GJV80_08130).

## Further reactions
  Links Enzyme N6-(dihydrolipoyl)lysine + 2-Methylpropanoyl-CoA and [Dihydrolipoyllysine-residue (2-methylpropanoyl)transferase] S-(2-methylpropanoyl)dihydrolipoyllysine. 2-Methylpropanoyl-CoA + Enzyme N6-(dihydrolipoyl)lysine <=> CoA + [Dihydrolipoyllysine-residue (2-methylpropanoyl)transferase] S-(2-methylpropanoyl)dihydrolipoyllysine (R02662, EC 2.3.1.168). Catalysed by 2-oxoisovalerate dehydrogenase E2 component (dihydrolipoyl transacylase): GJV80_19630.
  Links Enzyme N6-(dihydrolipoyl)lysine + (S)-2-Methylbutanoyl-CoA and [Dihydrolipoyllysine-residue (2-methylpropanoyl)transferase] S-(2-methylbutanoyl)dihydrolipoyllysine. (S)-2-Methylbutanoyl-CoA + Enzyme N6-(dihydrolipoyl)lysine <=> CoA + [Dihydrolipoyllysine-residue (2-methylpropanoyl)transferase] S-(2-methylbutanoyl)dihydrolipoyllysine (R03174, EC 2.3.1.168). Catalysed by 2-oxoisovalerate dehydrogenase E2 component (dihydrolipoyl transacylase): GJV80_19630.
  Links Enzyme N6-(dihydrolipoyl)lysine + 3-Methylbutanoyl-CoA and [Dihydrolipoyllysine-residue (2-methylpropanoyl)transferase] S-(3-methylbutanoyl)dihydrolipoyllysine. 3-Methylbutanoyl-CoA + Enzyme N6-(dihydrolipoyl)lysine <=> CoA + [Dihydrolipoyllysine-residue (2-methylpropanoyl)transferase] S-(3-methylbutanoyl)dihydrolipoyllysine (R04097, EC 2.3.1.168). Catalysed by 2-oxoisovalerate dehydrogenase E2 component (dihydrolipoyl transacylase): GJV80_19630.
  2-Oxoglutarate + Thiamin diphosphate => 3-Carboxy-1-hydroxypropyl-ThPP. 2-Oxoglutarate + Thiamin diphosphate <=> 3-Carboxy-1-hydroxypropyl-ThPP + CO2 (R00621, EC 1.2.4.2). Catalysed by multifunctional 2-oxoglutarate metabolism enzyme: GJV80_05200.
  3-Carboxy-1-hydroxypropyl-ThPP + Enzyme N6-(lipoyl)lysine <=> [Dihydrolipoyllysine-residue succinyltransferase] S-succinyldihydrolipoyllysine + Thiamin diphosphate (R03316, EC 1.2.4.2). Catalysed by multifunctional 2-oxoglutarate metabolism enzyme: GJV80_05200.
  Links Thiamin diphosphate + 3-Methyl-2-oxobutanoic acid and 2-Methyl-1-hydroxypropyl-ThPP. 3-Methyl-2-oxobutanoic acid + Thiamin diphosphate <=> 2-Methyl-1-hydroxypropyl-ThPP + CO2 (R07599, EC 1.2.4.4). Catalysed by 2-oxoisovalerate dehydrogenase E1 component subunit alpha: pdhA (GJV80_19620); 2-oxoisovalerate dehydrogenase E1 component subunit beta: GJV80_19625; 2-oxoisovalerate dehydrogenase E1 component: GJV80_22790.
  Links 2-Methyl-1-hydroxypropyl-ThPP + Enzyme N6-(lipoyl)lysine and Thiamin diphosphate + [Dihydrolipoyllysine-residue (2-methylpropanoyl)transferase] S-(2-methylpropanoyl)dihydrolipoyllysine. 2-Methyl-1-hydroxypropyl-ThPP + Enzyme N6-(lipoyl)lysine <=> [Dihydrolipoyllysine-residue (2-methylpropanoyl)transferase] S-(2-methylpropanoyl)dihydrolipoyllysine + Thiamin diphosphate (R07600, EC 1.2.4.4). Catalysed by 2-oxoisovalerate dehydrogenase E1 component subunit alpha: pdhA; 2-oxoisovalerate dehydrogenase E1 component subunit beta: GJV80_19625; 2-oxoisovalerate dehydrogenase E1 component: GJV80_22790.
  Links Thiamin diphosphate + 4-Methyl-2-oxopentanoate and 3-Methyl-1-hydroxybutyl-ThPP. 4-Methyl-2-oxopentanoate + Thiamin diphosphate <=> 3-Methyl-1-hydroxybutyl-ThPP + CO2 (R07601, EC 1.2.4.4). Catalysed by 2-oxoisovalerate dehydrogenase E1 component subunit alpha: pdhA; 2-oxoisovalerate dehydrogenase E1 component subunit beta: GJV80_19625; 2-oxoisovalerate dehydrogenase E1 component: GJV80_22790.
  Links 3-Methyl-1-hydroxybutyl-ThPP + Enzyme N6-(lipoyl)lysine and Thiamin diphosphate + [Dihydrolipoyllysine-residue (2-methylpropanoyl)transferase] S-(3-methylbutanoyl)dihydrolipoyllysine. 3-Methyl-1-hydroxybutyl-ThPP + Enzyme N6-(lipoyl)lysine <=> [Dihydrolipoyllysine-residue (2-methylpropanoyl)transferase] S-(3-methylbutanoyl)dihydrolipoyllysine + Thiamin diphosphate (R07602, EC 1.2.4.4). Catalysed by 2-oxoisovalerate dehydrogenase E1 component subunit alpha: pdhA; 2-oxoisovalerate dehydrogenase E1 component subunit beta: GJV80_19625; 2-oxoisovalerate dehydrogenase E1 component: GJV80_22790.
  Links Thiamin diphosphate + (S)-3-Methyl-2-oxopentanoic acid and 2-Methyl-1-hydroxybutyl-ThPP. (S)-3-Methyl-2-oxopentanoic acid + Thiamin diphosphate <=> 2-Methyl-1-hydroxybutyl-ThPP + CO2 (R07603, EC 1.2.4.4). Catalysed by 2-oxoisovalerate dehydrogenase E1 component subunit alpha: pdhA; 2-oxoisovalerate dehydrogenase E1 component subunit beta: GJV80_19625; 2-oxoisovalerate dehydrogenase E1 component: GJV80_22790.
  Links 2-Methyl-1-hydroxybutyl-ThPP + Enzyme N6-(lipoyl)lysine and Thiamin diphosphate + [Dihydrolipoyllysine-residue (2-methylpropanoyl)transferase] S-(2-methylbutanoyl)dihydrolipoyllysine. 2-Methyl-1-hydroxybutyl-ThPP + Enzyme N6-(lipoyl)lysine <=> [Dihydrolipoyllysine-residue (2-methylpropanoyl)transferase] S-(2-methylbutanoyl)dihydrolipoyllysine + Thiamin diphosphate (R07604, EC 1.2.4.4). Catalysed by 2-oxoisovalerate dehydrogenase E1 component subunit alpha: pdhA; 2-oxoisovalerate dehydrogenase E1 component subunit beta: GJV80_19625; 2-oxoisovalerate dehydrogenase E1 component: GJV80_22790.
  [Dihydrolipoyllysine-residue succinyltransferase] S-succinyldihydrolipoyllysine => Succinyl-CoA + Enzyme N6-(dihydrolipoyl)lysine. Succinyl-CoA + Enzyme N6-(dihydrolipoyl)lysine <=> CoA + [Dihydrolipoyllysine-residue succinyltransferase] S-succinyldihydrolipoyllysine (R02570, EC 2.3.1.61). Catalysed by multifunctional 2-oxoglutarate metabolism enzyme: GJV80_05200.
  (R)-Lipoate => Lipoyl-AMP. ATP + (R)-Lipoate <=> Diphosphate + Lipoyl-AMP (R07770, EC 6.3.1.20). Catalysed by lipoate---protein ligase: GJV80_06185.
  Octanoic acid => [Lipoyl-carrier protein E2]-N6-octanoyl-L-lysine. ATP + Octanoic acid + Lipoyl-carrier protein E2 <=> [Lipoyl-carrier protein E2]-N6-octanoyl-L-lysine + AMP + Diphosphate (R12429, EC 6.3.1.20). Catalysed by lipoate---protein ligase: GJV80_06185.
  (R)-Lipoate => Lipoylprotein. ATP + (R)-Lipoate + Glycine cleavage system H <=> Lipoylprotein + AMP + Diphosphate (R12433, EC 6.3.1.20). Catalysed by lipoate---protein ligase: GJV80_06185.
  Dihydrolipoate => Dihydrolipoyl-AMP. ATP + Dihydrolipoate <=> Dihydrolipoyl-AMP + Diphosphate (R12434). Catalysed by lipoate---protein ligase: GJV80_06185.
  (R)-Lipoate => Enzyme N6-(lipoyl)lysine. ATP + (R)-Lipoate + Lipoyl-carrier protein E2 <=> Enzyme N6-(lipoyl)lysine + AMP + Diphosphate (R12449, EC 6.3.1.20). Catalysed by lipoate---protein ligase: GJV80_06185.

## Modules complete in this genome
  Glycine cleavage system (M00621)
  Pyruvate oxidation, pyruvate => acetyl-CoA (M00307)
  Lipoic acid biosynthesis, plants and bacteria, octanoyl-ACP => dihydrolipoyl-E2/H (M00881)
